IMP biosynthesis via de novo pathway in Bordetella genomosp. 9

Class: Purine metabolism. Proteins placed by automatic annotation (unreviewed entries).

Sub-pathway: IMP from 5-formamido-1-(5-phospho-D-ribosyl)imidazole-4-carboxamide
Step 1 of 1: IMP cyclohydrolase (EC 3.5.4.10); phosphoribosylaminoimidazolecarboxamide formyltransferase (EC 2.1.2.3). Genes: purH (CAL13_16745, A0A1W6Z628), purH (CAL26_04730, A0A261RNZ9)
  IMP + H2O = 5-formamido-1-(5-phospho-D-ribosyl)imidazole-4-carboxamide [RHEA:18445]
  (6R)-10-formyltetrahydrofolate + 5-amino-1-(5-phospho-beta-D-ribosyl)imidazole-4-carboxamide = 5-formamido-1-(5-phospho-D-ribosyl)imidazole-4-carboxamide + (6S)-5,6,7,8-tetrahydrofolate [RHEA:22192]

Sub-pathway: N(1)-(5-phospho-D-ribosyl)glycinamide from 5-phospho-alpha-D-ribose 1-diphosphate
Step 1 of 2: amidophosphoribosyltransferase (EC 2.4.2.14). Genes: purF (CAL13_12360, A0A1W6Z264), purF (CAL26_12030, A0A261R1F1)
  5-phospho-beta-D-ribosylamine + L-glutamate + diphosphate = 5-phospho-alpha-D-ribose 1-diphosphate + L-glutamine + H2O [RHEA:14905]
Step 2 of 2: phosphoribosylamine--glycine ligase (EC 6.3.4.13). Genes: purD (CAL13_07945, A0A1W6YYG7), purD (CAL26_17615, A0A261R460)
  5-phospho-beta-D-ribosylamine + glycine + ATP = N(1)-(5-phospho-beta-D-ribosyl)glycinamide + ADP + phosphate + H(+) [RHEA:17453]

Sub-pathway: N(2)-formyl-N(1)-(5-phospho-D-ribosyl)glycinamide from N(1)-(5-phospho-D-ribosyl)glycinamide (10-formyl THF route)
Step 1 of 1: phosphoribosylglycinamide formyltransferase 1 (EC 2.1.2.2). Genes: purN (CAL13_08590, A0A1W6Z5Z4), purN (CAL26_16970, A0A261R3L2)
  N(1)-(5-phospho-beta-D-ribosyl)glycinamide + (6R)-10-formyltetrahydrofolate = N(2)-formyl-N(1)-(5-phospho-beta-D-ribosyl)glycinamide + (6S)-5,6,7,8-tetrahydrofolate + H(+) [RHEA:15053]

Sub-pathway: N(2)-formyl-N(1)-(5-phospho-D-ribosyl)glycinamide from N(1)-(5-phospho-D-ribosyl)glycinamide (formate route)
Step 1 of 1: phosphoribosylglycinamide formyltransferase 2 (EC 6.3.1.21). Genes: purT (CAL13_01130, A0A1W6YV57), purT (CAL26_00710, A0A261RLU0)
  N(1)-(5-phospho-beta-D-ribosyl)glycinamide + formate + ATP = N(2)-formyl-N(1)-(5-phospho-beta-D-ribosyl)glycinamide + ADP + phosphate + H(+) [RHEA:24829]

Sub-pathway: 5-amino-1-(5-phospho-D-ribosyl)imidazole from N(2)-formyl-N(1)-(5-phospho-D-ribosyl)glycinamide
Step 1 of 2: phosphoribosylformylglycinamidine synthase (EC 6.3.5.3). Genes: purL (CAL13_09110, A0A1W6YZ25), purL (CAL26_16750, A0A261R3G5)
  N(2)-formyl-N(1)-(5-phospho-beta-D-ribosyl)glycinamide + L-glutamine + ATP + H2O = 2-formamido-N(1)-(5-O-phospho-beta-D-ribosyl)acetamidine + L-glutamate + ADP + phosphate + H(+) [RHEA:17129]
Step 2 of 2: phosphoribosylformylglycinamidine cyclo-ligase (EC 6.3.3.1). Genes: purM (CAL13_16325, A0A1W6Z341), purM (CAL26_05755, A0A261RP25)
  2-formamido-N(1)-(5-O-phospho-beta-D-ribosyl)acetamidine + ATP = 5-amino-1-(5-phospho-beta-D-ribosyl)imidazole + ADP + phosphate + H(+) [RHEA:23032]

Sub-pathway: 5-amino-1-(5-phospho-D-ribosyl)imidazole-4-carboxylate from 5-amino-1-(5-phospho-D-ribosyl)imidazole (N5-CAIR route)
Step 1 of 2: 5-(carboxyamino)imidazole ribonucleotide synthase (EC 6.3.4.18). Genes: purK (CAL13_16995, A0A1W6Z2W8), purK (CAL26_04370, A0A261RNL9)
  5-amino-1-(5-phospho-beta-D-ribosyl)imidazole + hydrogencarbonate + ATP = 5-carboxyamino-1-(5-phospho-D-ribosyl)imidazole + ADP + phosphate + 2 H(+) [RHEA:19317]
Step 2 of 2: 5-(carboxyamino)imidazole ribonucleotide mutase (EC 5.4.99.18). Genes: purE (CAL13_17000, A0A1W6Z362), purE (CAL26_04365, A0A261RNC2)
  5-carboxyamino-1-(5-phospho-D-ribosyl)imidazole + H(+) = 5-amino-1-(5-phospho-D-ribosyl)imidazole-4-carboxylate [RHEA:13193]

Sub-pathway: 5-amino-1-(5-phospho-D-ribosyl)imidazole-4-carboxamide from 5-amino-1-(5-phospho-D-ribosyl)imidazole-4-carboxylate
Step 1 of 2: phosphoribosylaminoimidazolesuccinocarboxamide synthase (EC 6.3.2.6). Genes: purC (CAL13_17015, A0A1W6Z3P1), purC (CAL26_04355, A0A261RPF8)
  5-amino-1-(5-phospho-D-ribosyl)imidazole-4-carboxylate + L-aspartate + ATP = (2S)-2-[5-amino-1-(5-phospho-beta-D-ribosyl)imidazole-4-carboxamido]succinate + ADP + phosphate + 2 H(+) [RHEA:22628]
Step 2 of 2: adenylosuccinate lyase (EC 4.3.2.2). Genes: CAL13_08095 (A0A1W6Z5G2)
  N(6)-(1,2-dicarboxyethyl)-AMP = fumarate + AMP [RHEA:16853]
  (2S)-2-[5-amino-1-(5-phospho-beta-D-ribosyl)imidazole-4-carboxamido]succinate = 5-amino-1-(5-phospho-beta-D-ribosyl)imidazole-4-carboxamide + fumarate [RHEA:23920]
Step 2 of 2: adenylosuccinate lyase (EC 4.3.2.2). Genes: CAL26_17470 (A0A261R511)
  (2S)-2-[5-amino-1-(5-phospho-beta-D-ribosyl)imidazole-4-carboxamido]succinate = 5-amino-1-(5-phospho-beta-D-ribosyl)imidazole-4-carboxamide + fumarate [RHEA:23920]
  N(6)-(1,2-dicarboxyethyl)-AMP = fumarate + AMP [RHEA:16853]

Sub-pathway: formate from 10-formyl-5,6,7,8-tetrahydrofolate
Step 1 of 1: formyltetrahydrofolate deformylase (EC 3.5.1.10). Genes: purU (CAL13_16935, A0A1W6Z6C0), purU (CAL26_04535, A0A261RNF3), purU (CAL26_05485, A0A261RR70)
  (6R)-10-formyltetrahydrofolate + H2O = (6S)-5,6,7,8-tetrahydrofolate + formate + H(+) [RHEA:19833]

Not placed at a step:
Other members. Genes: CAL26_14700 (A0A261R2T2)
